Organism: Marinithermofilum abyssi. Proteins placed by automatic annotation (unreviewed entries).

Sub-pathway: D-ribose 5-phosphate from beta-D-ribopyranose
Step 1 of 2: D-ribose pyranase (EC 5.4.99.62). Genes: rbsD (GCM10011571_30200, A0A8J2VJ34)
  beta-D-ribopyranose = beta-D-ribofuranose [RHEA:25432]
Step 2 of 2: ribokinase (EC 2.7.1.15). Genes: rbsK (GCM10011571_30190, A0A8J2VJ05)
  D-ribose + ATP = D-ribose 5-phosphate + ADP + H(+) [RHEA:13697]

Pathway: D-ribose degradation (carbohydrate metabolism) in Marinithermofilum abyssi.
